Organism: Actinopolymorpha rutila. Proteins placed by automatic annotation (unreviewed entries).

Member: galactokinase (EC 2.7.1.6). Genes: galK (F4554_004383, A0A852ZHX7)
  alpha-D-galactose + ATP = alpha-D-galactose 1-phosphate + ADP + H(+) [RHEA:13553]
Member: UDP-glucose--hexose-1-phosphate uridylyltransferase (EC 2.7.7.12). Genes: F4554_004381 (A0A852ZHJ9)
  alpha-D-galactose 1-phosphate + UDP-alpha-D-glucose = alpha-D-glucose 1-phosphate + UDP-alpha-D-galactose [RHEA:13989]
Member: UDP-glucose 4-epimerase (EC 5.1.3.2). Genes: F4554_004382 (A0A852ZFR1), F4554_004294 (A0A852ZSQ3)
  UDP-alpha-D-glucose = UDP-alpha-D-galactose [RHEA:22168]

Pathway: galactose metabolism (carbohydrate metabolism) in Actinopolymorpha rutila.
